KBase model GCF_000018305.1: Fatty acid elongation
Organism: Caldivirga maquilingensis IC-167
17 reactions and 3 genes.
The model file names no subsystems; reactions are grouped by the subsystem or pathway that their identifiers have in BiGG, VMH, KEGG or MetaCyc, so a group may be only a fragment of its pathway.

1. (S)-3-Hydroxyhexadecanoyl-CoA:NAD+ oxidoreductase (rxn03239_c0), EC 1.1.1.211, 1.1.1.35
   NAD + (S)-3-Hydroxyhexadecanoyl-CoA <-> NADH + H+ + 3-Oxopalmitoyl-CoA  (cytosol)
   Genes: CMAQ_RS01720
   KEGG R04737

2. myristoyl-CoA:acetylCoA C-myristoyltransferase (rxn02804_c0), EC 2.3.1.155, 2.3.1.16
   Acetyl-CoA + Myristoyl-CoA <-> CoA + 3-Oxopalmitoyl-CoA  (cytosol)
   Genes: CMAQ_RS09980
   KEGG R03991

3. Hexanoyl-CoA:acetyl-CoA C-acyltransferase (rxn03248_c0), EC 2.3.1.16
   Acetyl-CoA + Hexanoyl-CoA <-> CoA + 3-Oxooctanoyl-CoA  (cytosol)
   Genes: CMAQ_RS09980
   KEGG R04747

4. (S)-Hydroxyoctanoyl-CoA:NAD+ oxidoreductase (rxn03246_c0), EC 1.1.1.211, 1.1.1.35
   NAD + (S)-Hydroxyoctanoyl-CoA <-> NADH + H+ + 3-Oxooctanoyl-CoA  (cytosol)
   Genes: CMAQ_RS01720
   KEGG R04745

5. (S)-Hydroxydecanoyl-CoA hydro-lyase (rxn03245_c0), EC 4.2.1.17, 4.2.1.74
   (S)-Hydroxydecanoyl-CoA <-> H2O + (2E)-Decenoyl-CoA  (cytosol)
   Genes: CMAQ_RS09840
   KEGG R04744

6. (S)-3-Hydroxydodecanoyl-CoA hydro-lyase (rxn02911_c0), EC 4.2.1.17, 4.2.1.74
   (S)-3-Hydroxydodecanoyl-CoA <-> H2O + (2E)-Dodecenoyl-CoA  (cytosol)
   Genes: CMAQ_RS09840
   KEGG R04170

7. (S)-3-Hydroxytetradecanoyl-CoA:NAD+ oxidoreductase (rxn06777_c0), EC 1.1.1.211, 1.1.1.35
   NAD + (S)-3-Hydroxytetradecanoyl-CoA <-> NADH + H+ + 3-Oxotetradecanoyl-CoA  (cytosol)
   Genes: CMAQ_RS01720
   KEGG R04739

8. Lauroyl-CoA:acetyl-CoA C-acyltransferase (rxn06510_c0), EC 2.3.1.16
   Acetyl-CoA + Lauroyl-CoA <-> CoA + 3-Oxotetradecanoyl-CoA  (cytosol)
   Genes: CMAQ_RS09980
   KEGG R03858

9. (S)-3-Hydroxyhexadecanoyl-CoA hydro-lyase (rxn03240_c0), EC 4.2.1.17, 4.2.1.74
   (S)-3-Hydroxyhexadecanoyl-CoA <-> H2O + (2E)-Hexadecenoyl-CoA  (cytosol)
   Genes: CMAQ_RS09840
   KEGG R04738

10. (S)-Hydroxydecanoyl-CoA:NAD+ oxidoreductase (rxn03244_c0), EC 1.1.1.211, 1.1.1.35
   NAD + (S)-Hydroxydecanoyl-CoA <-> NADH + H+ + 3-Oxodecanoyl-CoA  (cytosol)
   Genes: CMAQ_RS01720
   KEGG R04743

11. Octanoyl-CoA:acetyl-CoA C-acyltransferase (rxn02680_c0), EC 2.3.1.16
   Acetyl-CoA + Octanoyl-CoA <-> CoA + 3-Oxodecanoyl-CoA  (cytosol)
   Genes: CMAQ_RS09980
   KEGG R03778

12. (S)-Hydroxyoctanoyl-CoA hydro-lyase (rxn03247_c0), EC 4.2.1.17, 4.2.1.74
   (S)-Hydroxyoctanoyl-CoA <-> H2O + (2E)-Octenoyl-CoA  (cytosol)
   Genes: CMAQ_RS09840
   KEGG R04746

13. Decanoyl-CoA:acetyl-CoA C-acyltransferase (rxn03243_c0), EC 2.3.1.16
   Acetyl-CoA + Decanoyl-CoA <-> CoA + 3-Oxododecanoyl-CoA  (cytosol)
   Genes: CMAQ_RS09980
   KEGG R04742

14. (S)-3-Hydroxydodecanoyl-CoA:NAD+ oxidoreductase (rxn03242_c0), EC 1.1.1.211, 1.1.1.35
   NAD + (S)-3-Hydroxydodecanoyl-CoA <-> NADH + H+ + 3-Oxododecanoyl-CoA  (cytosol)
   Genes: CMAQ_RS01720
   KEGG R04741

15. (S)-Hydroxyhexanoyl-CoA:NAD+ oxidoreductase (rxn03249_c0), EC 1.1.1.211, 1.1.1.35
   NAD + (S)-Hydroxyhexanoyl-CoA <-> NADH + H+ + 3-Oxohexanoyl-CoA  (cytosol)
   Genes: CMAQ_RS01720
   KEGG R04748

16. butanoyl-CoA:acetyl-CoA C-butanoyltransferase (rxn00874_c0), EC 2.3.1.16, 2.3.1.9
   Acetyl-CoA + Butyryl-CoA <-> CoA + 3-Oxohexanoyl-CoA  (cytosol)
   Genes: CMAQ_RS09980 or CMAQ_RS09980
   KEGG R01177

17. (S)-3-Hydroxytetradecanoyl-CoA hydro-lyase (rxn03241_c0), EC 4.2.1.17, 4.2.1.74
   (S)-3-Hydroxytetradecanoyl-CoA <-> H2O + (2E)-Tetradecenoyl-CoA  (cytosol)
   Genes: CMAQ_RS09840
   KEGG R04740